Glycolate biosynthesis in Acidithiobacillus ferrooxidans

Class: Organic acid metabolism. Proteins placed by automatic annotation (unreviewed entries).

Sub-pathway: glycolate from 2-phosphoglycolate
Step 1 of 1: phosphoglycolate phosphatase (EC 3.1.3.18). Genes: A4H96_15295 (A0A179B862), DN052_12440 (A0A2W1K0Z0)
  2-phosphoglycolate + H2O = glycolate + phosphate [RHEA:14369]
